Organism: Oropetium thomaeum
Source: MapMan bin assignment (PLAZA 5.0)

Iron chelator transporter (21):
Ot_Chr1_gn31562, Ot_Chr1_g14153, Ot_Chr1_g02906, Ot_Chr6_gn36938, Ot_Chr5_gn36415, Ot_Chr1_g14154, Ot_Chr6_g12148, Ot_Chr6_g12250, Ot_Un108_gn39984, Ot_Chr5_gn36404, Ot_Chr3_gn34738, Ot_Chr6_g12251, Ot_Chr6_g12149, Ot_Chr6_gn36918, Ot_Chr3_g18766, Ot_Chr6_g02058, Ot_Chr1_g02828, Ot_Chr6_gn36709, Ot_Chr6_g08790, Ot_Chr5_g14115, Ot_Chr6_g08787

Oligopeptide transporter (7):
Ot_Chr4_g07589, Ot_Chr9_gn39666, Ot_Chr6_g01563, Ot_Chr3_g11862, Ot_Chr10_g16943, Ot_Chr9_g20323, Ot_Chr1_g19364

MapMan bin: Solute transport > carrier-mediated transport > OPT family
Identifier: 24.2.10
Parent bin: Solute transport > carrier-mediated transport
Child terms with annotated genes: Solute transport > carrier-mediated transport > OPT family > iron chelator transporter (YSL) (21); Solute transport > carrier-mediated transport > OPT family > oligopeptide transporter (OPT) (7)
